Transport, extracellular in Murdochiella massiliensis CSUR P1987
Subsystem of AGORA2 Murdochiella massiliensis CSUR P1987, a genome-scale metabolic model of Murdochiella massiliensis CSUR P1987, version 2.01. It holds 97 reactions and 58 genes.
Reactions are grouped by the subsystem they have in other AGORA2 strains.

1. 1,2 diacylglycerol transport (extracellular to cytoplasm, n-C18:0) (12DGR180ti)
   1,2-Diacyl-sn-glycerol (dioctadecanoyl, n-C18:0) [extracellular] -> 1,2-Diacyl-sn-glycerol (dioctadecanoyl, n-C18:0) [cytoplasm]

2. 4-Hydroxybenzoate transport via proton symport (4HBZt2)
   4-hydroxybenzoate [extracellular] + H+ [extracellular] <-> 4-hydroxybenzoate [cytoplasm] + H+ [cytoplasm]
   MetaNetX MNXR5264

3. N-acetylglucosamine transport via proton symport irreversible (ACGAMt2)
   N-acetyl-D-glucosamine [extracellular] + H+ [extracellular] -> N-acetyl-D-glucosamine [cytoplasm] + H+ [cytoplasm]

4. N-Acetyl-D-glucosamine transport via PEP:Pyr PTS (ACGApts), EC 2.7.1.69
   N-acetyl-D-glucosamine [extracellular] + Phosphoenolpyruvate [cytoplasm] -> N-acetyl-D-glucosamine 6-phosphate(2-) [cytoplasm] + Pyruvate [cytoplasm]
   Genes: BN3910_RS02755
   MetaNetX MNXR81468

5. acetate transporter (ACtr)
   Acetate [extracellular] <-> Acetate [cytoplasm]

6. Transport of S-adenosyl-L-homocysteine, secretion (AHCYSts)
   S-Adenosyl-L-homocysteine [cytoplasm] -> S-Adenosyl-L-homocysteine [extracellular]
   MetaNetX MNXR30187

7. L-alanine transport in via proton symport (ALAt2)
   L-alanine [extracellular] + H+ [extracellular] -> L-alanine [cytoplasm] + H+ [cytoplasm]
   Genes: BN3910_RS02995

8. Alanine-Sodium symporter (ALAt4r)
   L-alanine [extracellular] + Sodium [extracellular] <-> L-alanine [cytoplasm] + Sodium [cytoplasm]
   Genes: BN3910_RS02995
   MetaNetX MNXR637

9. arbutin transport via PEP:Pyr PTS (ARBTpts)
   Arbutin [extracellular] + Phosphoenolpyruvate [cytoplasm] -> Arbutin 6-phosphate [cytoplasm] + Pyruvate [cytoplasm]
   Genes: BN3910_RS02755
   MetaNetX MNXR27756

10. L arginine transport in via proton symport (ARGt2)
   L-arginine [extracellular] + H+ [extracellular] -> L-arginine [cytoplasm] + H+ [cytoplasm]
   MetaNetX MNXR786

11. Y+Lat2 Utilized Transport (r1667)
   L-arginine [extracellular] + Ornithine [cytoplasm] <-> L-arginine [cytoplasm] + Ornithine [extracellular]
   Genes: BN3910_RS02260
   MetaNetX MNXR30738

12. L-aspartate reversible transport via proton symport (ASPt2r)
   L-aspartate [extracellular] + H+ [extracellular] <-> L-aspartate [cytoplasm] + H+ [cytoplasm]
   Genes: BN3910_RS05860 or BN3910_RS07140
   MetaNetX MNXR873

13. Biotin transport via ABC system (BTNabc)
   ATP [cytoplasm] + Biotin [extracellular] + H2O [cytoplasm] -> ADP [cytoplasm] + Biotin [cytoplasm] + H+ [cytoplasm] + phosphate [cytoplasm]
   Genes: BN3910_RS04855 or BN3910_RS05115
   MetaNetX MNXR27598

14. Benzamide transport via proton symport (BZAMt2r)
   Benzamide [extracellular] + H+ [extracellular] <-> Benzamide [cytoplasm] + H+ [cytoplasm]

15. beta-glucuronidase reaction product export Benzoate (BZte)
   benzoate [cytoplasm] -> benzoate [extracellular]

16. Calcium transport via proton antiport, irreversible (CAt4i)
   calcium(2+) [extracellular] + H+ [cytoplasm] -> calcium(2+) [cytoplasm] + H+ [extracellular]
   MetaNetX MNXR1036

17. cadmium transport out via ABC system (CD2abc1), EC 3.6.3.3, 3.6.3.46
   ATP [cytoplasm] + Cadmium [cytoplasm] + H2O [cytoplasm] -> ADP [cytoplasm] + Cadmium [extracellular] + H+ [cytoplasm] + phosphate [cytoplasm]
   Genes: BN3910_RS00805 or BN3910_RS03070 or BN3910_RS05040
   MetaNetX MNXR19981

18. chorismate transport in/out via proton symport (CHORt)
   chorismate [extracellular] + H+ [extracellular] <-> chorismate [cytoplasm] + H+ [cytoplasm]
   MetaNetX MNXR27766

19. Chloride/proton antiport (CLt4r)
   2 Chloride [extracellular] + H+ [cytoplasm] <-> 2 Chloride [cytoplasm] + H+ [extracellular]
   Genes: BN3910_RS03085

20. CO2 Transporter via Diffusion (CO2t)
   CO2 [extracellular] <-> CO2 [cytoplasm]
   MetaNetX MNXR96810

21. cobalt transport out via proton antiporter (COBALTt)
   Co2+ [extracellular] + H+ [cytoplasm] <-> Co2+ [cytoplasm] + H+ [extracellular]

22. chromate transport out via proton antiport (CRO4t3)
   chromate [cytoplasm] + H+ [extracellular] <-> chromate [extracellular] + H+ [cytoplasm]
   Genes: BN3910_RS04605
   MetaNetX MNXR79905

23. L-cysteine reversible transport via proton symport (CYSt2r)
   L-cysteine [extracellular] + H+ [extracellular] <-> L-cysteine [cytoplasm] + H+ [cytoplasm]

24. D-Alanine Transport via Proton Symport (DALAt2r)
   D-alanine [extracellular] + H+ [extracellular] <-> D-alanine [cytoplasm] + H+ [cytoplasm]
   Genes: BN3910_RS02995
   MetaNetX MNXR97135

25. M-diaminopimelic acid ABC transport (DAPabc)
   meso-2,6-Diaminoheptanedioate [extracellular] + ATP [cytoplasm] + H2O [cytoplasm] -> meso-2,6-Diaminoheptanedioate [cytoplasm] + ADP [cytoplasm] + H+ [cytoplasm] + phosphate [cytoplasm]
   MetaNetX MNXR1433

26. Transport of Iron (Fe2+) (FE2t)
   Fe2+ [extracellular] -> Fe2+ [cytoplasm]
   Genes: BN3910_RS01095
   MetaNetX MNXR99505

27. iron (III) transport via ABC system (FE3abc), EC 3.6.3.30
   ATP [cytoplasm] + Fe3+ [extracellular] + H2O [cytoplasm] -> ADP [cytoplasm] + Fe3+ [cytoplasm] + H+ [cytoplasm] + phosphate [cytoplasm]
   MetaNetX MNXR2227

28. Folate Transport via Proton Symport (FOLt)
   Folate [extracellular] + H+ [extracellular] <-> Folate [cytoplasm] + H+ [cytoplasm]
   MetaNetX MNXR99612

29. formate transport in via proton symport (FORt2r)
   Formate [extracellular] + H+ [extracellular] <-> Formate [cytoplasm] + H+ [cytoplasm]
   Genes: BN3910_RS03425
   MetaNetX MNXR2278

30. D-fructose transport via PEP:Pyr PTS (FRUpts)
   D-Fructose [extracellular] + Phosphoenolpyruvate [cytoplasm] -> D-Fructose 1-phosphate [cytoplasm] + Pyruvate [cytoplasm]
   Genes: BN3910_RS02755
   MetaNetX MNXR82881

31. fumarate reversible transport via symport (FUMt2r)
   Fumarate [extracellular] + H+ [extracellular] <-> Fumarate [cytoplasm] + H+ [cytoplasm]
   Genes: BN3910_RS00230
   MetaNetX MNXR2345

32. Galactitol transport via PEP:Pyr PTS (GALTpts)
   galactitol [extracellular] + Phosphoenolpyruvate [cytoplasm] -> Galactitol 1-phosphate [cytoplasm] + Pyruvate [cytoplasm]
   Genes: BN3910_RS02755
   MetaNetX MNXR2532

33. D-galactose transport via ABC system (GALabc), EC 3.6.3.17
   ATP [cytoplasm] + D-Galactose [extracellular] + H2O [cytoplasm] -> ADP [cytoplasm] + D-Galactose [cytoplasm] + H+ [cytoplasm] + phosphate [cytoplasm]
   Genes: BN3910_RS01120 or BN3910_RS01115 or BN3910_RS01125
   MetaNetX MNXR50923

34. D-glucosamine transport via PEP:Pyr PTS (GAMpts)
   D-Glucosamine [extracellular] + Phosphoenolpyruvate [cytoplasm] -> D-Glucosamine 6-phosphate [cytoplasm] + Pyruvate [cytoplasm]
   Genes: BN3910_RS02755
   MetaNetX MNXR2545

35. D-gluconate transport via proton symport, reversible (GLCNt2r)
   D-gluconate [extracellular] + H+ [extracellular] <-> D-gluconate [cytoplasm] + H+ [cytoplasm]
   Genes: BN3910_RS00185
   MetaNetX MNXR2667

36. D-glucose transport via ABC system (GLCabc), EC 3.6.3.17
   ATP [cytoplasm] + D-glucose [extracellular] + H2O [cytoplasm] -> ADP [cytoplasm] + D-glucose [cytoplasm] + H+ [cytoplasm] + phosphate [cytoplasm]
   MetaNetX MNXR93922

37. D-glucose transport via PEP:Pyr PTS (GLCpts)
   D-glucose [extracellular] + Phosphoenolpyruvate [cytoplasm] -> D-Glucose 6-phosphate [cytoplasm] + Pyruvate [cytoplasm]
   Genes: BN3910_RS02755 or BN3910_RS02760
   MetaNetX MNXR93928

38. L-glutamine reversible transport via proton symport (GLNt2r)
   L-glutamine [extracellular] + H+ [extracellular] <-> L-glutamine [cytoplasm] + H+ [cytoplasm]

39. L-glutamate transport via proton symport, reversible (GLUt2r)
   L-glutamate [extracellular] + H+ [extracellular] <-> L-glutamate [cytoplasm] + H+ [cytoplasm]
   Genes: BN3910_RS07140 or BN3910_RS05860
   MetaNetX MNXR31615

40. Gly-Cys ABC transporter (GLYCYSabc)
   ATP [cytoplasm] + Gly-Cys [extracellular] + H2O [cytoplasm] -> ADP [cytoplasm] + Gly-Cys [cytoplasm] + H+ [cytoplasm] + phosphate [cytoplasm]
   Genes: BN3910_RS05695 or BN3910_RS05690
   MetaNetX MNXR29608

41. Glycerol Transport via Channel (GLYCt)
   Glycerol [cytoplasm] <-> Glycerol [extracellular]
   MetaNetX MNXR100343

42. glycine reversible transport via sodium symport (GLYt4r)
   Glycine [extracellular] + Sodium [extracellular] <-> Glycine [cytoplasm] + Sodium [cytoplasm]
   Genes: BN3910_RS03780
   MetaNetX MNXR2779

43. glutathione transport (GTHRDt2)
   Reduced glutathione [extracellular] -> Reduced glutathione [cytoplasm]
   MetaNetX MNXR100449

44. H2O Transport via Diffusion (H2Ot)
   H2O [extracellular] <-> H2O [cytoplasm]
   MetaNetX MNXR98641

45. Heme transport via ABC system (HEMEti), EC 3.6.3.41
   ATP [cytoplasm] + H2O [cytoplasm] + Protoheme [extracellular] -> ADP [cytoplasm] + H+ [cytoplasm] + Protoheme [cytoplasm] + phosphate [cytoplasm]
   MetaNetX MNXR76153

46. Mercury (Hg+2) ABC transporter (HG2abc)
   ATP [cytoplasm] + H2O [cytoplasm] + Hg2+ [cytoplasm] -> ADP [cytoplasm] + H+ [cytoplasm] + Hg2+ [extracellular] + phosphate [cytoplasm]
   Genes: BN3910_RS05040 or BN3910_RS03070 or BN3910_RS00805
   MetaNetX MNXR2956

47. L-histidine reversible transport via proton symport (HISt2r)
   H+ [extracellular] + L-histidine [extracellular] <-> H+ [cytoplasm] + L-histidine [cytoplasm]
   MetaNetX MNXR2972

48. Hypoxanthine Transport (HYXNt)
   Hypoxanthine [extracellular] <-> Hypoxanthine [cytoplasm]
   Genes: BN3910_RS05880 or BN3910_RS05875
   MetaNetX MNXR100749

49. L-isoleucine transport via ABC system (ILEabc)
   ATP [cytoplasm] + H2O [cytoplasm] + L-isoleucine [extracellular] -> ADP [cytoplasm] + H+ [cytoplasm] + L-isoleucine [cytoplasm] + phosphate [cytoplasm]
   Genes: BN3910_RS04865 or BN3910_RS04860 or BN3910_RS04880 or BN3910_RS04870 or BN3910_RS04875
   MetaNetX MNXR3094

50. Indole transport via proton symport, reversible (INDOLEt2r)
   H+ [extracellular] + Indole [extracellular] <-> H+ [cytoplasm] + Indole [cytoplasm]
   MetaNetX MNXR3104

51. potassium transport via uniport reversible (facilitated diffusion) (Kt1r)
   potassium [extracellular] <-> potassium [cytoplasm]
   MetaNetX MNXR3189

52. potassium irreversible transport  via proton symport (Kt2)
   H+ [extracellular] + potassium [extracellular] -> H+ [cytoplasm] + potassium [cytoplasm]
   Genes: BN3910_RS02790 or BN3910_RS02785

53. L-leucine transport via ABC system (LEUabc)
   ATP [cytoplasm] + H2O [cytoplasm] + L-leucine [extracellular] -> ADP [cytoplasm] + H+ [cytoplasm] + L-leucine [cytoplasm] + phosphate [cytoplasm]
   Genes: BN3910_RS04865 or BN3910_RS04860 or BN3910_RS04880 or BN3910_RS04870 or BN3910_RS04875
   MetaNetX MNXR3222

54. L-lysine transport out via proton antiport reversible (LYSt3r)
   H+ [extracellular] + L-lysine [cytoplasm] <-> H+ [cytoplasm] + L-lysine [extracellular]
   MetaNetX MNXR3355

55. maltose transport via ABC system (MALTabc), EC 3.6.3.19
   ATP [cytoplasm] + H2O [cytoplasm] + Maltose [extracellular] -> ADP [cytoplasm] + H+ [cytoplasm] + Maltose [cytoplasm] + phosphate [cytoplasm]
   Genes: BN3910_RS02665 or BN3910_RS02660 or BN3910_RS02675
   MetaNetX MNXR3403

56. maltose transport via PEP:Pyr PTS (MALTpts)
   Maltose [extracellular] + Phosphoenolpyruvate [cytoplasm] -> Maltose 6-phosphate [cytoplasm] + Pyruvate [cytoplasm]
   Genes: BN3910_RS02755
   MetaNetX MNXR3404

57. mannose transport via ABC transporter (MANabc)
   ATP [cytoplasm] + H2O [cytoplasm] + D-Mannose [extracellular] -> ADP [cytoplasm] + H+ [cytoplasm] + D-Mannose [cytoplasm] + phosphate [cytoplasm]

58. D-mannose transport via PEP:Pyr PTS (MANpts)
   D-Mannose [extracellular] + Phosphoenolpyruvate [cytoplasm] -> D-Mannose 6-phosphate [cytoplasm] + Pyruvate [cytoplasm]
   Genes: BN3910_RS02755
   MetaNetX MNXR3429

59. D-methionine transport via ABC system (METDabc)
   ATP [cytoplasm] + H2O [cytoplasm] + D-Methionine [extracellular] -> ADP [cytoplasm] + H+ [cytoplasm] + D-Methionine [cytoplasm] + phosphate [cytoplasm]
   Genes: BN3910_RS03150 and BN3910_RS03155
   MetaNetX MNXR3489

60. L-methionine S-oxide transport via ABC system (METSOX1abc)
   ATP [cytoplasm] + H2O [cytoplasm] + L-Methionine Sulfoxide [extracellular] -> ADP [cytoplasm] + H+ [cytoplasm] + L-Methionine Sulfoxide [cytoplasm] + phosphate [cytoplasm]
   Genes: BN3910_RS03150 and BN3910_RS03155
   MetaNetX MNXR3496

61. L-methionine R-oxide transport via ABC system (METSOX2abc)
   ATP [cytoplasm] + H2O [cytoplasm] + L-methionine-R-sulfoxide [extracellular] -> ADP [cytoplasm] + H+ [cytoplasm] + L-methionine-R-sulfoxide [cytoplasm] + phosphate [cytoplasm]
   Genes: BN3910_RS03155 and BN3910_RS03150
   MetaNetX MNXR27805

62. L-methionine transport via ABC system (METabc)
   ATP [cytoplasm] + H2O [cytoplasm] + L-methionine [extracellular] -> ADP [cytoplasm] + H+ [cytoplasm] + L-methionine [cytoplasm] + phosphate [cytoplasm]
   Genes: (BN3910_RS03150 and BN3910_RS03155) or BN3910_RS03160 or BN3910_RS00340
   MetaNetX MNXR3503

63. magnesium transport via ABC system (MG2abc), EC 3.6.3.2
   ATP [cytoplasm] + H2O [cytoplasm] + magnesium [extracellular] -> ADP [cytoplasm] + H+ [cytoplasm] + magnesium [cytoplasm] + phosphate [cytoplasm]
   MetaNetX MNXR3513

64. mannitol transport via PEP:Pyr PTS (MNLpts)
   D-Mannitol [extracellular] + Phosphoenolpyruvate [cytoplasm] -> D-Mannitol 1-phosphate [cytoplasm] + Pyruvate [cytoplasm]
   Genes: BN3910_RS02755
   MetaNetX MNXR38088

65. manganese transport in via proton symport (MNt2)
   H+ [extracellular] + Mn2+ [extracellular] -> H+ [cytoplasm] + Mn2+ [cytoplasm]
   MetaNetX MNXR69476

66. Uptake of Nicotinic Acid (NACUP)
   Nicotinate [extracellular] -> Nicotinate [cytoplasm]
   MetaNetX MNXR3743

67. Sodium Proton Antiporter (H:Na Is 1:1) (NAt3_1)
   H+ [extracellular] + Sodium [cytoplasm] <-> H+ [cytoplasm] + Sodium [extracellular]
   Genes: BN3910_RS06685
   MetaNetX MNXR101803

68. Transport of Ammonium ion (NH4tb), EC 3.2.1.18
   Ammonium [extracellular] <-> Ammonium [cytoplasm]
   MetaNetX MNXR82602

69. O2 transport in via diffusion (O2t5i)
   O2 [extracellular] -> O2 [cytoplasm]

70. Lead (Pb+2) ABC transporter (PBt)
   ATP [cytoplasm] + H2O [cytoplasm] + Lead [cytoplasm] -> ADP [cytoplasm] + H+ [cytoplasm] + Lead [extracellular] + phosphate [cytoplasm]
   Genes: BN3910_RS05040 or BN3910_RS03070 or BN3910_RS00805
   MetaNetX MNXR94339

71. L-phenylalanine reversible transport via proton symport (PHEt2r)
   H+ [extracellular] + L-phenylalanine [extracellular] <-> H+ [cytoplasm] + L-phenylalanine [cytoplasm]
   MetaNetX MNXR29122

72. phosphate transport via ABC system (PIabc), EC 3.6.3.27
   ATP [cytoplasm] + H2O [cytoplasm] + phosphate [extracellular] -> ADP [cytoplasm] + H+ [cytoplasm] + 2 phosphate [cytoplasm]
   Genes: BN3910_RS04930 or BN3910_RS04015 or BN3910_RS05100 or BN3910_RS04935 or BN3910_RS04940 or BN3910_RS04945
   MetaNetX MNXR4293

73. PIt7ir
   3 Sodium [extracellular] + phosphate [extracellular] -> 3 Sodium [cytoplasm] + phosphate [cytoplasm]
   Genes: BN3910_RS04795

74. Pantothenate reversible transport via proton symport (PNTOt2)
   H+ [extracellular] + (R)-Pantothenate [extracellular] <-> H+ [cytoplasm] + (R)-Pantothenate [cytoplasm]
   MetaNetX MNXR4363

75. L-Proline Reversible Transport via Proton Symport (PROt2r)
   H+ [extracellular] + L-proline [extracellular] <-> H+ [cytoplasm] + L-proline [cytoplasm]
   MetaNetX MNXR103211

76. Putrescine-ABC transport (PTRCabc), EC 3.6.3.31
   ATP [cytoplasm] + H2O [cytoplasm] + Putrescine [extracellular] -> ADP [cytoplasm] + H+ [cytoplasm] + phosphate [cytoplasm] + Putrescine [cytoplasm]
   Genes: BN3910_RS00580 or BN3910_RS00570 or BN3910_RS00585 or BN3910_RS00575
   MetaNetX MNXR29076

77. riboflavin transport in via proton symport reversible (RIBFLVt2r)
   H+ [extracellular] + Riboflavin [extracellular] <-> H+ [cytoplasm] + Riboflavin [cytoplasm]
   Genes: BN3910_RS04445
   MetaNetX MNXR4624

78. D-ribose transport via ABC system (RIBabc), EC 3.6.3.17
   ATP [cytoplasm] + H2O [cytoplasm] + D-ribose [extracellular] -> ADP [cytoplasm] + H+ [cytoplasm] + phosphate [cytoplasm] + D-ribose [cytoplasm]
   MetaNetX MNXR69860

79. salicin transport via PEP:Pyr PTS (SALCpts)
   Phosphoenolpyruvate [cytoplasm] + Salicin [extracellular] -> Pyruvate [cytoplasm] + Salicin 6-phosphate [cytoplasm]
   Genes: BN3910_RS02755
   MetaNetX MNXR55898

80. D sorbitol transport via PEPPyr PTS (SBTpts)
   Phosphoenolpyruvate [cytoplasm] + D-glucitol [extracellular] -> Pyruvate [cytoplasm] + D-Sorbitol 6-phosphate [cytoplasm]
   Genes: BN3910_RS02755
   MetaNetX MNXR4785

81. L-serine reversible transport via proton symport (SERt2r)
   H+ [extracellular] + L-serine [extracellular] <-> H+ [cytoplasm] + L-serine [cytoplasm]
   MetaNetX MNXR104352

82. Siroheme transport via ABC system (SHEMEabc)
   ATP [cytoplasm] + H2O [cytoplasm] + Siroheme [extracellular] -> ADP [cytoplasm] + H+ [cytoplasm] + phosphate [cytoplasm] + Siroheme [cytoplasm]

83. sulfate transport in via proton symport (SO4t2)
   H+ [extracellular] + sulfate [extracellular] <-> H+ [cytoplasm] + sulfate [cytoplasm]
   MetaNetX MNXR4870

84. spermidine transport via ABC system (SPMDabc), EC 3.6.3.31
   ATP [cytoplasm] + H2O [cytoplasm] + Spermidine [extracellular] -> ADP [cytoplasm] + H+ [cytoplasm] + phosphate [cytoplasm] + Spermidine [cytoplasm]
   Genes: BN3910_RS00570 or BN3910_RS00575 or BN3910_RS00585 or BN3910_RS00580
   MetaNetX MNXR29075

85. succinate transport via proton symport (SUCCt2r)
   H+ [extracellular] + Succinate [extracellular] <-> H+ [cytoplasm] + Succinate [cytoplasm]
   MetaNetX MNXR4949

86. sucrose transport via PEP:Pyr PTS (SUCpts), EC 2.7.1.69
   Phosphoenolpyruvate [cytoplasm] + Sucrose [extracellular] -> Pyruvate [cytoplasm] + Sucrose 6-phosphate [cytoplasm]
   Genes: BN3910_RS02755
   MetaNetX MNXR4963

87. Thymidine Transport in via Proton Symport Reversible (THMDt2r)
   H+ [extracellular] + Thymidine [extracellular] <-> H+ [cytoplasm] + Thymidine [cytoplasm]
   MetaNetX MNXR5042

88. Thiamine Transport in via Proton Antiport (THMt3)
   H+ [cytoplasm] + Thiamin [extracellular] <-> H+ [extracellular] + Thiamin [cytoplasm]
   MetaNetX MNXR104829

89. trehalose transport via PEP:Pyr PTS (TREpts), EC 2.7.1.69
   Phosphoenolpyruvate [cytoplasm] + Trehalose [extracellular] -> Pyruvate [cytoplasm] + alpha,alpha-Trehalose 6-phosphate [cytoplasm]
   Genes: BN3910_RS02755
   MetaNetX MNXR5126

90. L-tryptophan reversible transport via proton symport (TRPt2r)
   H+ [extracellular] + L-tryptophan [extracellular] <-> H+ [cytoplasm] + L-tryptophan [cytoplasm]
   MetaNetX MNXR5145

91. L-tyrosine reversible transport via proton symport (TYRt2r)
   H+ [extracellular] + L-tyrosine [extracellular] <-> H+ [cytoplasm] + L-tyrosine [cytoplasm]
   MetaNetX MNXR5180

92. uracil transport in via proton symport reversible (URAt2r)
   H+ [extracellular] + uracil [extracellular] <-> H+ [cytoplasm] + uracil [cytoplasm]
   Genes: BN3910_RS03010
   MetaNetX MNXR5294

93. L-valine transport via ABC system (VALabc)
   ATP [cytoplasm] + H2O [cytoplasm] + L-valine [extracellular] -> ADP [cytoplasm] + H+ [cytoplasm] + phosphate [cytoplasm] + L-valine [cytoplasm]
   Genes: BN3910_RS04865 or BN3910_RS04860 or BN3910_RS04880 or BN3910_RS04870 or BN3910_RS04875
   MetaNetX MNXR5322

94. zinc transport via ABC system (ZNabc), EC 3.6.3.5
   ATP [cytoplasm] + H2O [cytoplasm] + Zinc [extracellular] -> ADP [cytoplasm] + H+ [cytoplasm] + phosphate [cytoplasm] + Zinc [cytoplasm]
   Genes: BN3910_RS02975 or BN3910_RS02965
   MetaNetX MNXR5385

95. Major Facilitator (Mfs) Tcdb:2.A.18.6.3 (r1144)
   L-glutamate [extracellular] + Sodium [extracellular] -> L-glutamate [cytoplasm] + Sodium [cytoplasm]
   Genes: BN3910_RS00195 or BN3910_RS07140 or BN3910_RS02285 or BN3910_RS04900 or BN3910_RS05860

96. Copper transport via ABC system (Cuabc), EC 3.6.3.4
   ATP [cytoplasm] + Cu2+ [extracellular] + H2O [cytoplasm] -> ADP [cytoplasm] + Cu2+ [cytoplasm] + H+ [cytoplasm] + phosphate [cytoplasm]
   Genes: BN3910_RS00805 or BN3910_RS03070 or BN3910_RS05040
   MetaNetX MNXR19990

97. Copper export via ATPase (Cut1), EC 3.6.3, 3.6.3.4
   ATP [cytoplasm] + Cu2+ [cytoplasm] + H2O [cytoplasm] -> ADP [cytoplasm] + Cu2+ [extracellular] + H+ [cytoplasm] + phosphate [cytoplasm]
   Genes: BN3910_RS05040 or BN3910_RS03070 or BN3910_RS00805
   MetaNetX MNXR19990

Genes: BN3910_RS02755, BN3910_RS02995, BN3910_RS05860, BN3910_RS07140, BN3910_RS04855, BN3910_RS05115, BN3910_RS00805, BN3910_RS03070, BN3910_RS05040, BN3910_RS03085, BN3910_RS04605, BN3910_RS01095, BN3910_RS03425, BN3910_RS00230, BN3910_RS01120, BN3910_RS01115, BN3910_RS01125, BN3910_RS00185, BN3910_RS02760, BN3910_RS05695, BN3910_RS05690, BN3910_RS03780, BN3910_RS05880, BN3910_RS05875, BN3910_RS04865, BN3910_RS04860, BN3910_RS04880, BN3910_RS04870, BN3910_RS04875, BN3910_RS02790, BN3910_RS02785, BN3910_RS02665, BN3910_RS02660, BN3910_RS02675, BN3910_RS03150, BN3910_RS03155, BN3910_RS03160, BN3910_RS00340, BN3910_RS06685, BN3910_RS04930, BN3910_RS04015, BN3910_RS05100, BN3910_RS04935, BN3910_RS04940, BN3910_RS04945, BN3910_RS04795, BN3910_RS00580, BN3910_RS00570, BN3910_RS00585, BN3910_RS00575, BN3910_RS04445, BN3910_RS03010, BN3910_RS02975, BN3910_RS02965, BN3910_RS00195, BN3910_RS02285, BN3910_RS04900, BN3910_RS02260